A KEGG organism pathway
Organism: Francisella noatunensis subsp. noatunensis (Prokaryotes > Bacteria > other Gammaproteobacteria > Francisella)
Derived from the reference map by orthology, which does not show that the pathway is active here.

## Reactions
* UDP-N-acetyl-alpha-D-glucosamine => UDP-N-acetyl-3-(1-carboxyvinyl)-D-glucosamine. Phosphoenolpyruvate + UDP-N-acetyl-alpha-D-glucosamine <=> UDP-N-acetyl-3-(1-carboxyvinyl)-D-glucosamine + Orthophosphate (R00660, EC 2.5.1.7). Catalysed by UDP-N-acetylglucosamine 1-carboxyvinyltransferase: FSC774_06935.
* UDP-N-acetyl-3-(1-carboxyvinyl)-D-glucosamine => UDP-N-acetylmuramate. UDP-N-acetylmuramate + NAD+ <=> UDP-N-acetyl-3-(1-carboxyvinyl)-D-glucosamine + NADH + H+ (R03191, EC 1.3.1.98). Catalysed by UDP-N-acetylmuramate dehydrogenase: murB (FSC774_06930).
* UDP-N-acetylmuramate => UDP-N-acetylmuramoyl-L-alanine. ATP + UDP-N-acetylmuramate + L-Alanine <=> ADP + Orthophosphate + UDP-N-acetylmuramoyl-L-alanine (R03193, EC 6.3.2.8). Catalysed by UDP-N-acetylmuramate--alanine ligase: murC (FSC774_08650).
* UDP-N-acetylmuramoyl-L-alanine => UDP-N-acetylmuramoyl-L-alanyl-D-glutamate. ATP + UDP-N-acetylmuramoyl-L-alanine + D-Glutamate <=> ADP + Orthophosphate + UDP-N-acetylmuramoyl-L-alanyl-D-glutamate (R02783, EC 6.3.2.9). Catalysed by UDP-N-acetylmuramoylalanine--D-glutamate ligase: murD (FSC774_07065).
* UDP-N-acetylmuramoyl-L-alanyl-gamma-D-glutamyl-L-lysine + D-Alanyl-D-alanine => UDPMurNAc(oyl-L-Ala-D-gamma-Glu-L-Lys-D-Ala-D-Ala). ATP + UDP-N-acetylmuramoyl-L-alanyl-gamma-D-glutamyl-L-lysine + D-Alanyl-D-alanine <=> ADP + Orthophosphate + UDPMurNAc(oyl-L-Ala-D-gamma-Glu-L-Lys-D-Ala-D-Ala) (R04573, EC 6.3.2.10). Catalysed by UDP-N-acetylmuramoyl-tripeptide--D-alanyl-D-alanine ligase: FSC774_02700.
* UDPMurNAc(oyl-L-Ala-D-gamma-Glu-L-Lys-D-Ala-D-Ala) + di-trans,poly-cis-Undecaprenyl phosphate => MurAc(oyl-L-Ala-D-gamma-Glu-L-Lys-D-Ala-D-Ala)-diphospho-undecaprenol. UDPMurNAc(oyl-L-Ala-D-gamma-Glu-L-Lys-D-Ala-D-Ala) + di-trans,poly-cis-Undecaprenyl phosphate <=> UMP + MurAc(oyl-L-Ala-D-gamma-Glu-L-Lys-D-Ala-D-Ala)-diphospho-undecaprenol (R05629, EC 2.7.8.13). Catalysed by phospho-N-acetylmuramoyl-pentapeptide-transferase: FSC774_07070.
* MurAc(oyl-L-Ala-D-gamma-Glu-L-Lys-D-Ala-D-Ala)-diphospho-undecaprenol => Undecaprenyl-diphospho-N-acetylmuramoyl-(N-acetylglucosamine)-L-alanyl-gamma-D-glutamyl-L-lysyl-D-alanyl-D-alanine. MurAc(oyl-L-Ala-D-gamma-Glu-L-Lys-D-Ala-D-Ala)-diphospho-undecaprenol + UDP-N-acetyl-alpha-D-glucosamine <=> Undecaprenyl-diphospho-N-acetylmuramoyl-(N-acetylglucosamine)-L-alanyl-gamma-D-glutamyl-L-lysyl-D-alanyl-D-alanine + UDP (R05662, EC 2.4.1.227). Catalysed by UDP-N-acetylglucosamine--N-acetylmuramyl-(pentapeptide) pyrophosphoryl-undecaprenol N-acetylglucosamine transferase: murG (FSC774_03895).
* UDP-N-acetylmuramoyl-L-alanyl-D-glutamate => UDP-N-acetylmuramoyl-L-alanyl-gamma-D-glutamyl-meso-2,6-diaminopimelate. ATP + UDP-N-acetylmuramoyl-L-alanyl-D-glutamate + meso-2,6-Diaminoheptanedioate <=> ADP + Orthophosphate + UDP-N-acetylmuramoyl-L-alanyl-gamma-D-glutamyl-meso-2,6-diaminopimelate (R02788, EC 6.3.2.13). Catalysed by UDP-N-acetylmuramoyl-L-alanyl-D-glutamate--2,6-diaminopimelate ligase: FSC774_02685.
* UDP-N-acetylmuramoyl-L-alanyl-gamma-D-glutamyl-meso-2,6-diaminopimelate + D-Alanyl-D-alanine => UDP-N-acetylmuramoyl-L-alanyl-D-glutamyl-6-carboxy-L-lysyl-D-alanyl-D-alanine. ATP + UDP-N-acetylmuramoyl-L-alanyl-gamma-D-glutamyl-meso-2,6-diaminopimelate + D-Alanyl-D-alanine <=> ADP + Orthophosphate + UDP-N-acetylmuramoyl-L-alanyl-D-glutamyl-6-carboxy-L-lysyl-D-alanyl-D-alanine (R04617, EC 6.3.2.10). Catalysed by UDP-N-acetylmuramoyl-tripeptide--D-alanyl-D-alanine ligase: FSC774_02700.
* UDP-N-acetylmuramoyl-L-alanyl-D-glutamyl-6-carboxy-L-lysyl-D-alanyl-D-alanine + di-trans,poly-cis-Undecaprenyl phosphate => Undecaprenyl-diphospho-N-acetylmuramoyl-L-alanyl-D-glutamyl-meso-2,6-diaminopimeloyl-D-alanyl-D-alanine. UDP-N-acetylmuramoyl-L-alanyl-D-glutamyl-6-carboxy-L-lysyl-D-alanyl-D-alanine + di-trans,poly-cis-Undecaprenyl phosphate <=> UMP + Undecaprenyl-diphospho-N-acetylmuramoyl-L-alanyl-D-glutamyl-meso-2,6-diaminopimeloyl-D-alanyl-D-alanine (R05630, EC 2.7.8.13). Catalysed by phospho-N-acetylmuramoyl-pentapeptide-transferase: FSC774_07070.
* Undecaprenyl-diphospho-N-acetylmuramoyl-L-alanyl-D-glutamyl-meso-2,6-diaminopimeloyl-D-alanyl-D-alanine => Undecaprenyl-diphospho-N-acetylmuramoyl-(N-acetylglucosamine)-L-alanyl-D-glutamyl-meso-2,6-diaminopimeloyl-D-alanyl-D-alanine. Undecaprenyl-diphospho-N-acetylmuramoyl-L-alanyl-D-glutamyl-meso-2,6-diaminopimeloyl-D-alanyl-D-alanine + UDP-N-acetyl-alpha-D-glucosamine <=> Undecaprenyl-diphospho-N-acetylmuramoyl-(N-acetylglucosamine)-L-alanyl-D-glutamyl-meso-2,6-diaminopimeloyl-D-alanyl-D-alanine + UDP (R05032, EC 2.4.1.227). Catalysed by UDP-N-acetylglucosamine--N-acetylmuramyl-(pentapeptide) pyrophosphoryl-undecaprenol N-acetylglucosamine transferase: murG.
* UDP-N-acetyl-3-(1-carboxyvinyl)-D-glucosamine => UDP-N-acetylmuramate. UDP-N-acetylmuramate + NADP+ <=> UDP-N-acetyl-3-(1-carboxyvinyl)-D-glucosamine + NADPH + H+ (R03192, EC 1.3.1.98). Catalysed by UDP-N-acetylmuramate dehydrogenase: murB.
* D-Alanine <=> D-Alanyl-D-alanine. ATP + 2 D-Alanine <=> ADP + Orthophosphate + D-Alanyl-D-alanine (R01150, EC 6.3.2.4). Catalysed by D-alanine-D-alanine ligase: FSC774_07555.
* trans,trans-Farnesyl diphosphate => di-trans,poly-cis-Undecaprenyl diphosphate. trans,trans-Farnesyl diphosphate + 8 Isopentenyl diphosphate <=> di-trans,poly-cis-Undecaprenyl diphosphate + 8 Diphosphate (R06447, EC 2.5.1.31). Catalysed by undecaprenyl diphosphate synthase: uppS (FSC774_07790).

## Other genes on the map
* ftsW (FSC774_07060): putative lipid II flippase FtsW [K03588; EC 2.4.99.28]
* FSC774_02895: penicillin-binding protein 2 [K03587; EC 3.4.16.4]
* FSC774_03350: D-alanyl-D-alanine carboxypeptidase [K07258; EC 3.4.16.4]
* dacB (FSC774_04090): D-alanyl-D-alanine carboxypeptidase/D-alanyl-D-alanine-endopeptidase [K07259; EC 3.4.16.4, 3.4.21.-]
* FSC774_02425: D-alanyl-D-alanine carboxypeptidase family protein [K07260; EC 3.4.17.14]

## Compounds on the reference map, across all species
UDP-N-acetyl-alpha-D-glucosamine; D-Alanine; trans,trans-Farnesyl diphosphate; UDP-N-acetylmuramoyl-L-alanyl-D-glutamate; D-Alanyl-D-alanine; UDP-N-acetylmuramate; UDP-N-acetylmuramoyl-L-alanine; di-trans,poly-cis-Undecaprenyl diphosphate; UDP-N-acetyl-3-(1-carboxyvinyl)-D-glucosamine; UDPMurNAc(oyl-L-Ala-D-gamma-Glu-L-Lys-D-Ala-D-Ala); MurAc(oyl-L-Ala-D-gamma-Glu-L-Lys-D-Ala-D-Ala)-diphospho-undecaprenol; UDP-N-acetylmuramoyl-L-alanyl-gamma-D-glutamyl-meso-2,6-diaminopimelate; UDP-N-acetylmuramoyl-L-alanyl-D-glutamyl-6-carboxy-L-lysyl-D-alanyl-D-alanine; UDP-N-acetylmuramoyl-L-alanyl-gamma-D-glutamyl-L-lysine; Undecaprenyl-diphospho-N-acetylmuramoyl-(N-acetylglucosamine)-L-alanyl-gamma-D-glutamyl-L-lysyl-D-alanyl-D-alanine; Undecaprenyl-diphospho-N-acetylmuramoyl-(N-acetylglucosamine)-L-alanyl-D-isoglutaminyl-L-lysyl-D-alanyl-D-alanine; Undecaprenyl-diphospho-N-acetylmuramoyl-(N-acetylglucosamine)-L-alanyl-D-isoglutaminyl-L-lysyl-(glycyl)5-D-alanyl-D-alanine; Crosslinked peptidoglycan; Undecaprenyl-diphospho-N-acetylmuramoyl-L-alanyl-D-glutamyl-meso-2,6-diaminopimeloyl-D-alanyl-D-alanine; Undecaprenyl-diphospho-N-acetylmuramoyl-(N-acetylglucosamine)-L-alanyl-D-glutamyl-meso-2,6-diaminopimeloyl-D-alanyl-D-alanine; Undecaprenyl-diphospho-N-acetylmuramoyl-(N-acetylglucosamine)-L-alanyl-D-isoglutaminyl-L-lysyl-(glycyl)-D-alanyl-D-alanine; Undecaprenyl-diphospho-N-acetylmuramoyl-(N-acetylglucosamine)-L-alanyl-D-isoglutaminyl-L-lysyl-(glycyl)3-D-alanyl-D-alanine; Undecaprenyl-diphospho-N-acetylmuramoyl-(N-acetylglucosamine)-L-alanyl-gamma-D-glutamyl-L-lysyl-(L-alanyl-L-alanyl)-D-alanyl-D-alanine; Undecaprenyl-diphospho-N-acetylmuramoyl-(N-acetylglucosamine)-L-alanyl-gamma-D-glutamyl-L-lysyl-(L-alanyl)-D-alanyl-D-alanine; di-trans,poly-cis-Undecaprenyl phosphate; di-trans,poly-cis-Undecaprenol; UDP-N-acetyl-alpha-D-muramoyl-L-alanyl-L-glutamate

Name of this pathway: Peptidoglycan biosynthesis - Francisella noatunensis subsp. noatunensis
KEGG pathway fnn00550
Class: Metabolism > Glycan biosynthesis and metabolism

Peptidoglycan is a macromolecule made of long aminosugar strands cross-linked by short peptides. It forms the cell wall in bacteria surrounding the cytoplasmic membrane. The glycan strands are typically comprised of repeating N-acetylglucosamine (GlcNAc) and N-acetylmuramic acid (MurNAc) disaccharides. Each MurNAc is linked to a peptide of three to five amino acid residues. Disaccharide subunits are first assembled on the cytoplasmic side of the bacterial membrane on a polyisoprenoid anchor (lipid I and II). Polymerization of disaccharide subunits by transglycosylases and cross-linking of glycan strands by transpeptidases occur on the other side of the membrane. Bacterial cell wall biosynthesis inhibitors form a major class of antibiotics.

## Related pathways
* D-Amino acid metabolism; Amino sugar and nucleotide sugar metabolism; Terpenoid backbone biosynthesis
